Phenylalanine, tyrosine and tryptophan biosynthesis - Pseudarthrobacter defluvii
KEGG pathway pdel00400
Organism: Pseudarthrobacter defluvii (Prokaryotes > Bacteria > Actinomycetota > Pseudarthrobacter)
Genes are placed on KEGG's reference pathway by orthology. The organism may not use every step.
Only part of this genome's gene assignments is listed here.
Class: Metabolism > Amino acid metabolism

[Shikimate pathway, phosphoenolpyruvate + erythrose-4P => chorismate (module M00022, complete in this genome)]
(1) Phosphoenolpyruvate + D-Erythrose 4-phosphate => 2-Dehydro-3-deoxy-D-arabino-heptonate 7-phosphate. Phosphoenolpyruvate + D-Erythrose 4-phosphate + H2O <=> 2-Dehydro-3-deoxy-D-arabino-heptonate 7-phosphate + Orthophosphate (R01826, EC 2.5.1.54). Catalysed by 3-deoxy-7-phosphoheptulonate synthase: JCQ34_07495, JCQ34_15650.
(2) 2-Dehydro-3-deoxy-D-arabino-heptonate 7-phosphate => 3-Dehydroquinate. 2-Dehydro-3-deoxy-D-arabino-heptonate 7-phosphate <=> 3-Dehydroquinate + Orthophosphate (R03083, EC 4.2.3.4). Catalysed by 3-dehydroquinate synthase: JCQ34_10065.
(3) 3-Dehydroquinate <=> 3-Dehydroshikimate. 3-Dehydroquinate <=> 3-Dehydroshikimate + H2O (R03084, EC 4.2.1.10). Catalysed by 3-dehydroquinate dehydratase II: aroQ (JCQ34_16030).
(4) 3-Dehydroshikimate <=> Shikimate. Shikimate + NADP+ <=> 3-Dehydroshikimate + NADPH + H+ (R02413, EC 1.1.1.25). Catalysed by shikimate dehydrogenase: JCQ34_13135.
(5) Shikimate => Shikimate 3-phosphate. ATP + Shikimate <=> ADP + Shikimate 3-phosphate (R02412, EC 2.7.1.71). Catalysed by shikimate kinase: JCQ34_10070.
(6) Shikimate 3-phosphate <=> 5-O-(1-Carboxyvinyl)-3-phosphoshikimate. Phosphoenolpyruvate + Shikimate 3-phosphate <=> Orthophosphate + 5-O-(1-Carboxyvinyl)-3-phosphoshikimate (R03460, EC 2.5.1.19). Catalysed by 3-phosphoshikimate 1-carboxyvinyltransferase: aroA (JCQ34_12015).
(7) 5-O-(1-Carboxyvinyl)-3-phosphoshikimate => Chorismate. 5-O-(1-Carboxyvinyl)-3-phosphoshikimate <=> Chorismate + Orthophosphate (R01714, EC 4.2.3.5). Catalysed by chorismate synthase: aroC (JCQ34_10075).

[Tryptophan biosynthesis, chorismate => tryptophan (module M00023, partly present)]
(1) Chorismate => Anthranilate. Chorismate + Ammonia <=> Anthranilate + Pyruvate + H2O (R00985, EC 4.1.3.27). Catalysed by anthranilate synthase component I: JCQ34_08165. Alternatively: Chorismate + L-Glutamine <=> Anthranilate + Pyruvate + L-Glutamate (R00986, EC 4.1.3.27). Catalysed by anthranilate synthase component I: JCQ34_08165.
(2) Anthranilate <=> N-(5-Phospho-D-ribosyl)anthranilate. N-(5-Phospho-D-ribosyl)anthranilate + Diphosphate <=> Anthranilate + 5-Phospho-alpha-D-ribose 1-diphosphate (R01073, EC 2.4.2.18). Catalysed by anthranilate phosphoribosyltransferase: trpD (JCQ34_09735).
(3) N-(5-Phospho-D-ribosyl)anthranilate <=> 1-(2-Carboxyphenylamino)-1-deoxy-D-ribulose 5-phosphate (R03509, EC 5.3.1.24). Catalysed by phosphoribosylanthranilate isomerase: JCQ34_17350; phosphoribosyl isomerase A: priA (JCQ34_07110).
(4) 1-(2-Carboxyphenylamino)-1-deoxy-D-ribulose 5-phosphate <=> Indoleglycerol phosphate. 1-(2-Carboxyphenylamino)-1-deoxy-D-ribulose 5-phosphate <=> Indoleglycerol phosphate + CO2 + H2O (R03508, EC 4.1.1.48). Catalysed by indole-3-glycerol phosphate synthase: trpC (JCQ34_08180).
(5) Indoleglycerol phosphate <=> L-Tryptophan. L-Serine + Indoleglycerol phosphate <=> L-Tryptophan + D-Glyceraldehyde 3-phosphate + H2O (R02722, EC 4.2.1.20). Catalysed by tryptophan synthase alpha chain: JCQ34_08190; tryptophan synthase beta chain: trpB (JCQ34_08185).

[Phenylalanine biosynthesis, chorismate => phenylpyruvate => phenylalanine (module M00024, partly present)]
(1) Chorismate <=> Prephenate (R01715, EC 5.4.99.5). Catalysed by chorismate mutase: JCQ34_12390.
(2) Prephenate => Phenylpyruvate. Prephenate <=> Phenylpyruvate + H2O + CO2 (R01373, EC 4.2.1.51). Catalysed by prephenate dehydratase: pheA (JCQ34_00950), JCQ34_17655.
(3) Phenylpyruvate <=> L-Phenylalanine. L-Phenylalanine + 2-Oxoglutarate <=> Phenylpyruvate + L-Glutamate (R00694, EC 2.6.1.1, 2.6.1.9). Catalysed by aspartate aminotransferase: JCQ34_06845, JCQ34_13665; histidinol-phosphate aminotransferase: hisC (JCQ34_04880), JCQ34_07090, hisC (JCQ34_16945), JCQ34_18795.

[Tyrosine biosynthesis, chorismate => HPP => tyrosine (module M00025, partly present)]
(1) Chorismate <=> Prephenate. Reaction R01715 (JCQ34_12390), as in step 1 of module M00024.
(2) Prephenate <=> 3-(4-Hydroxyphenyl)pyruvate. Prephenate + NAD+ <=> 3-(4-Hydroxyphenyl)pyruvate + CO2 + NADH + H+ (R01728, EC 1.3.1.12). Catalysed by prephenate dehydrogenase: JCQ34_07395.
(3) 3-(4-Hydroxyphenyl)pyruvate <=> L-Tyrosine. L-Tyrosine + 2-Oxoglutarate <=> 3-(4-Hydroxyphenyl)pyruvate + L-Glutamate (R00734, EC 2.6.1.1, 2.6.1.9). Catalysed by aspartate aminotransferase: JCQ34_06845, JCQ34_13665; histidinol-phosphate aminotransferase: hisC, JCQ34_07090, JCQ34_18795.

[Further reactions]
  L-Arogenate => L-Phenylalanine. L-Arogenate <=> L-Phenylalanine + H2O + CO2 (R00691, EC 4.2.1.51). Catalysed by prephenate dehydratase: pheA, JCQ34_17655.
  3-Dehydroshikimate => 3,4-Dihydroxybenzoate. 3-Dehydroshikimate <=> 3,4-Dihydroxybenzoate + H2O (R01627, EC 4.2.1.118). Catalysed by 3-dehydroshikimate dehydratase: JCQ34_19025.
  Shikimate <=> 3-Dehydroshikimate. Shikimate + NAD+ <=> 3-Dehydroshikimate + NADH + H+ (R06847, EC 1.1.1.24). Catalysed by quinate/shikimate dehydrogenase (NAD+): JCQ34_19030.
  Indoleglycerol phosphate <=> Indole. Indoleglycerol phosphate <=> Indole + D-Glyceraldehyde 3-phosphate (R02340, EC 4.2.1.20). Catalysed by tryptophan synthase alpha chain: JCQ34_08190; tryptophan synthase beta chain: trpB.
  Indole => L-Tryptophan. L-Serine + Indole <=> L-Tryptophan + H2O (R00674, EC 4.2.1.20). Catalysed by tryptophan synthase alpha chain: JCQ34_08190; tryptophan synthase beta chain: trpB.
  Quinate <=> 3-Dehydroquinate. Quinate + NAD+ <=> 3-Dehydroquinate + NADH + H+ (R01872, EC 1.1.1.24). Catalysed by quinate/shikimate dehydrogenase (NAD+): JCQ34_19030.

[Modules complete in this genome]
  Shikimate pathway, phosphoenolpyruvate + erythrose-4P => chorismate (M00022)
